D-ribose degradation in Moellerella wisconsensis ATCC 35017

Class: Carbohydrate metabolism. Proteins placed by automatic annotation (unreviewed entries).

Sub-pathway: D-ribose 5-phosphate from beta-D-ribopyranose
Step 1 of 2: D-ribose pyranase (EC 5.4.99.62). Genes: rbsD (M992_0639, A0A0N0IBM4)
  beta-D-ribopyranose = beta-D-ribofuranose [RHEA:25432]
Step 2 of 2: ribokinase (EC 2.7.1.15). Genes: rbsK (M992_0935, A0A0N0Z8S7), rbsK (M992_0643, A0A0N0ZA31)
  D-ribose + ATP = D-ribose 5-phosphate + ADP + H(+) [RHEA:13697]
